Dimethylallyl diphosphate biosynthesis in Nocardia huaxiensis

Class: Isoprenoid biosynthesis. Proteins placed by automatic annotation (unreviewed entries).

Sub-pathway: dimethylallyl diphosphate from (2E)-4-hydroxy-3-methylbutenyl diphosphate
Step 1 of 1: 4-hydroxy-3-methylbut-2-enyl diphosphate reductase (EC 1.17.7.4). Genes: ispH (H0264_11170, A0A7D6VBZ1)
  isopentenyl diphosphate + 2 oxidized [2Fe-2S]-[ferredoxin] + H2O = (2E)-4-hydroxy-3-methylbut-2-enyl diphosphate + 2 reduced [2Fe-2S]-[ferredoxin] + 2 H(+) [RHEA:24488]
  dimethylallyl diphosphate + 2 oxidized [2Fe-2S]-[ferredoxin] + H2O = (2E)-4-hydroxy-3-methylbut-2-enyl diphosphate + 2 reduced [2Fe-2S]-[ferredoxin] + 2 H(+) [RHEA:24825]
Step 1 of 1: 4-hydroxy-3-methylbut-2-enyl diphosphate reductase (EC 1.17.7.4). Genes: ispH (H0264_16280, A0A7D6ZKR1)
  dimethylallyl diphosphate + 2 oxidized [2Fe-2S]-[ferredoxin] + H2O = (2E)-4-hydroxy-3-methylbut-2-enyl diphosphate + 2 reduced [2Fe-2S]-[ferredoxin] + 2 H(+) [RHEA:24825]
  isopentenyl diphosphate + 2 oxidized [2Fe-2S]-[ferredoxin] + H2O = (2E)-4-hydroxy-3-methylbut-2-enyl diphosphate + 2 reduced [2Fe-2S]-[ferredoxin] + 2 H(+) [RHEA:24488]

Sub-pathway: dimethylallyl diphosphate from isopentenyl diphosphate
Step 1 of 1: isopentenyl-diphosphate Delta-isomerase (EC 5.3.3.2). Genes: idi (H0264_17885, A0A7D7A2R1)
  isopentenyl diphosphate = dimethylallyl diphosphate [RHEA:23284]
